Organism: Cucumis sativus L.
Source: MapMan bin assignment (PLAZA 5.0)

Genes assigned to this bin (3):
- CsaV3_7G002390
- CsaV3_6G009740
- CsaV3_7G002400

MapMan bin: External stimuli response > salinity > gibberellin-abscisic acid signalling pathways crosstalk > ubiquitin protein ligase (XERICO)
Identifier: 26.6.2.2
Parent bin: External stimuli response > salinity > gibberellin-abscisic acid signalling pathways crosstalk
